Organism: Roseovarius mucosus. Proteins placed by automatic annotation (unreviewed entries).

Sub-pathway: L-ornithine and urea from L-arginine
Step 1 of 1: arginase (EC 3.5.3.1). Genes: arcA (ROSMUCSMR3_04004, A0A1V0RUJ5)
  L-arginine + H2O = urea + L-ornithine [RHEA:20569]

Pathway: urea cycle (nitrogen metabolism) in Roseovarius mucosus.
